Organism: Cohnella terricola. Proteins placed by automatic annotation (unreviewed entries).

Sub-pathway: iminoaspartate from L-aspartate (oxidase route)
Step 1 of 1: L-aspartate oxidase (EC 1.4.3.16). Genes: nadB (FPZ45_22730, A0A559J7G9)
  L-aspartate + O2 = iminosuccinate + H2O2 [RHEA:25876]

Sub-pathway: nicotinate D-ribonucleotide from nicotinate
Step 1 of 1: nicotinate phosphoribosyltransferase (EC 6.3.4.21). Genes: FPZ45_01015 (A0A559JXK9), FPZ45_01870 (A0A559JXN0)
  5-phospho-alpha-D-ribose 1-diphosphate + nicotinate + ATP + H2O = nicotinate beta-D-ribonucleotide + ADP + phosphate + diphosphate [RHEA:36163]

Sub-pathway: quinolinate from iminoaspartate
Step 1 of 1: quinolinate synthase (EC 2.5.1.72). Genes: nadA (FPZ45_22725, A0A559J7H2)
  iminosuccinate + dihydroxyacetone phosphate = quinolinate + phosphate + 2 H2O + H(+) [RHEA:25888]

Sub-pathway: nicotinate D-ribonucleotide from quinolinate
Step 1 of 1: nicotinate-nucleotide diphosphorylase (carboxylating) (EC 2.4.2.19). Genes: nadC (FPZ45_22735, A0A559J7G5)
  nicotinate beta-D-ribonucleotide + CO2 + diphosphate = quinolinate + 5-phospho-alpha-D-ribose 1-diphosphate + 2 H(+) [RHEA:12733]

Sub-pathway: deamido-NAD(+) from nicotinate D-ribonucleotide
Step 1 of 1: nicotinate-nucleotide adenylyltransferase (EC 2.7.7.18). Genes: nadD (FPZ45_10670, A0A559JKT0), nadD (FPZ45_01020, A0A559JWE5)
  nicotinate beta-D-ribonucleotide + ATP + H(+) = deamido-NAD(+) + diphosphate [RHEA:22860]

Sub-pathway: NAD(+) from deamido-NAD(+) (ammonia route)
Step 1 of 1: NAD(+) synthase (EC 6.3.1.5). Genes: nadE (FPZ45_05000, A0A559JTM8), nadE (FPZ45_01025, A0A559JWE3)
  deamido-NAD(+) + NH4(+) + ATP = AMP + diphosphate + NAD(+) + H(+) [RHEA:21188]

Pathway: NAD(+) biosynthesis (cofactor biosynthesis) in Cohnella terricola.
